One subsystem of AGORA2 Comamonas aquatica NBRC 14918, a genome-scale metabolic model of Comamonas aquatica NBRC 14918, version 2.01: 6 reactions and 8 genes.

- 5-amino-1-(5-phospho-D-ribosyl)imidazole-4-carboxylate + proton => 5-amino-1-(5-phospho-D-ribosyl)imidazole + Carbon dioxide in the cytosol. 5aizc decarboxylase (EC 4.1.1.21), encoded by (CA2_RS10245 and CA2_RS10250) or CA2_RS10245 or CA2_RS10250.
- Adenosine + Water + proton => Inosine + Ammonium in the cytosol. Adenosine Deaminase (EC 3.5.4.4), encoded by CA2_RS06455.
- Guanine + Water + proton => Ammonium + Xanthine in the cytosol. Guanine Deaminase (EC 3.5.4.3), encoded by CA2_RS06440.
- 5-Phospho-alpha-D-ribose 1-diphosphate + Xanthine => Diphosphate + Xanthosine 5-phosphate in the cytosol. xanthine phosphoribosyltransferase (EC 2.4.2.22, 2.4.2.8), encoded by CA2_RS09105.
- Water + Nicotinamide adenine dinucleotide + Xanthine => proton + Nicotinamide adenine dinucleotide - reduced + Urate in the cytosol. Xanthine:NAD+ Oxidoreductase (EC 1.17.1.4), encoded by CA2_RS06500 and CA2_RS06500 and CA2_RS06505.
- Water + IMP => Inosine + hydrogenphosphate in the cytosol. 5-Nucleotidase (IMP) (EC 3.1.3.5, 3.1.3.99), encoded by CA2_RS07590.

Genes: CA2_RS10245, CA2_RS10250, CA2_RS06455, CA2_RS06440, CA2_RS07590, CA2_RS09105, CA2_RS06500, CA2_RS06505

Subsystem: Purine catabolism